Organism: Natronincola peptidivorans. Proteins placed by automatic annotation (unreviewed entries).

Member: glycine hydroxymethyltransferase (EC 2.1.2.1). Genes: glyA (SAMN05660297_00428, A0A1H9YVN8)
  (6R)-5,10-methylene-5,6,7,8-tetrahydrofolate + glycine + H2O = (6S)-5,6,7,8-tetrahydrofolate + L-serine [RHEA:15481]
Member: formate--tetrahydrofolate ligase (EC 6.3.4.3). Genes: fhs (SAMN05660297_02510, A0A1I0EQJ3)
  (6S)-5,6,7,8-tetrahydrofolate + formate + ATP = (6R)-10-formyltetrahydrofolate + ADP + phosphate [RHEA:20221]
Member: methylenetetrahydrofolate dehydrogenase (NADP(+)) (EC 1.5.1.5); methenyltetrahydrofolate cyclohydrolase (EC 3.5.4.9). Genes: folD (SAMN05660297_02609, A0A1I0EXP7)
  (6R)-5,10-methylene-5,6,7,8-tetrahydrofolate + NADP(+) = (6R)-5,10-methenyltetrahydrofolate + NADPH [RHEA:22812]
  (6R)-5,10-methenyltetrahydrofolate + H2O = (6R)-10-formyltetrahydrofolate + H(+) [RHEA:23700]
Other members. Genes: SAMN05660297_01615 (A0A1I0CDN9)

Pathway: tetrahydrofolate interconversion (one-carbon metabolism) in Natronincola peptidivorans.
